One subsystem of EMBL GEMs Erythrobacter litoralis HTCC2594, a genome-scale metabolic model of Erythrobacter litoralis HTCC2594: 8 reactions and 6 genes.
The model file names no subsystems; reactions are grouped by the subsystem or pathway that their identifiers have in BiGG, VMH, KEGG or MetaCyc, so a group may be only a fragment of its pathway.

1. Dihydroxy acid dehydratase  2 3 dihydroxy 3 methylpentanoate
   (R)-2,3-Dihydroxy-3-methylpentanoate → H2O + R 2 Oxo 3 methylpentanoate  (cytosol)

2. Isoleucine dehydrogenase, EC 1.4.1.20, 1.4.1.9
   H2O + L-Isoleucine + NAD+ ⇌ H+ + NADH + Ammonium + R 2 Oxo 3 methylpentanoate  (cytosol)
   Genes: WP_011413738.1

3. Gamma glutamyltransferase, EC 3.4.19, 3.4.19.13
   Reduced glutathione + H2O ⇌ Cys-Gly + L-Glutamate  (extracellular space)
   Genes: WP_011415478.1

4. Histidinol phosphate transaminase, EC 2.6.1.9
   L-Glutamate + 3-(Imidazol-4-yl)-2-oxopropyl phosphate → 2-Oxoglutarate + H+ + L-Histidinol phosphate  (cytosol)
   Genes: WP_011415198.1 or WP_081432326.1

5. Ornithine transacetylase, EC 2.3.1.35
   N2-Acetyl-L-ornithine + L-Glutamate ⇌ N-Acetyl-L-glutamate + L Ornithine  (cytosol)

6. Ornithine carbamoyltransferase, EC 2.1.3.3
   Carbamoyl phosphate + L Ornithine ⇌ L-Citrulline + H+ + Phosphate  (cytosol)
   Genes: WP_011415698.1

7. Phosphoribosyl AMP cyclohydrolase, EC 3.5.4.19
   H+ + H2O + 1-(5-Phosphoribosyl)-AMP → 1-(5-Phosphoribosyl)-5-[(5-phosphoribosylamino)methylideneamino]imidazole-4-carboxamide  (cytosol)
   Genes: WP_011414105.1

8. O succinylhomoserine lyase  methanethiol, EC 4.2.99.9
   O-Succinyl-L-homoserine + Methanethiol → H+ + L-Methionine + Succinate  (cytosol)

Subsystem: Amino acids and related molecules